UDP-N-acetyl-alpha-D-glucosamine biosynthesis in Vibrio mytili

Class: Nucleotide-sugar biosynthesis. Proteins placed by automatic annotation (unreviewed entries).

Sub-pathway: UDP-N-acetyl-alpha-D-glucosamine from N-acetyl-alpha-D-glucosamine 1-phosphate
Step 1 of 1: UDP-N-acetylglucosamine diphosphorylase (EC 2.7.7.23); glucosamine-1-phosphate N-acetyltransferase (EC 2.3.1.157). Genes: glmU (SU60_00050, A0A0C3IEB3)
  N-acetyl-alpha-D-glucosamine 1-phosphate + UTP + H(+) = UDP-N-acetyl-alpha-D-glucosamine + diphosphate [RHEA:13509]
  alpha-D-glucosamine 1-phosphate + acetyl-CoA = N-acetyl-alpha-D-glucosamine 1-phosphate + CoA + H(+) [RHEA:13725]
